Solute transport > carrier-mediated transport > MFS superfamily > OCT family
Vanilla planifolia, MapMan bin assignment (PLAZA 5.0)

Identifier: 24.2.2.3
Parent bin: Solute transport > carrier-mediated transport > MFS superfamily
Child terms with annotated genes: Solute transport > carrier-mediated transport > MFS superfamily > OCT family > nicotinate transporter (NiaP) (4); Solute transport > carrier-mediated transport > MFS superfamily > OCT family > organic cation transporter (OCT) (9)

Solute transport > carrier-mediated transport > MFS superfamily > OCT family > nicotinate transporter (NiaP) (4):
HPP92_010336 HPP92_011641 HPP92_015804 HPP92_017374

Solute transport > carrier-mediated transport > MFS superfamily > OCT family > organic cation transporter (OCT) (9):
HPP92_004143, HPP92_004144, HPP92_011641, HPP92_012433, HPP92_012434, HPP92_016322, HPP92_016544, HPP92_017543, HPP92_017569
